Organism: Thiomonas intermedia ATCC 15466, genome GCF_002028405.1 (Betaproteobacteria); 15 of 15 orthologous groups of one pathway present.

- AccA, Acetyl-CoA carboxylase alpha subunit (COG0825; EC 6.4.1.2): BVH73_RS03175 (WP_079416021.1, 325 aa)
- AccB, Biotin carboxyl carrier protein (COG0511): BVH73_RS11460 (WP_079418789.1, 157 aa)
- AccC, Biotin carboxylase (COG0439; EC 6.3.4.14): BVH73_RS11455 (WP_079418787.1, 450 aa)
- AccD, Acetyl-CoA carboxylase beta subunit (COG0777; EC 6.4.1.2): BVH73_RS11700 (WP_079418874.1, 291 aa)
- FabD, Malonyl CoA-acyl carrier protein transacylase (COG0331; EC 2.3.1.39): BVH73_RS01705 (WP_079415558.1, 4145 aa), BVH73_RS11350 (WP_079418749.1, 311 aa)
- FabH, 3-oxoacyl-[acyl-carrier-protein] synthase III (COG0332; EC 2.3.1.41;EC 2.3.1.180): BVH73_RS11345 (WP_079418747.1, 325 aa)
- FabG, 3-oxoacyl-[acyl-carrier-protein] reductase (COG1028; EC 1.1.1.100): BVH73_RS04630 (WP_079416511.1, 263 aa), BVH73_RS06795 (WP_079417290.1, 269 aa), BVH73_RS10035 (WP_079418304.1, 247 aa), BVH73_RS10800 (WP_079418561.1, 246 aa), BVH73_RS11355 (WP_079418751.1, 255 aa), BVH73_RS12110 (WP_079419013.1, 246 aa), BVH73_RS13945 (WP_079419636.1, 252 aa), BVH73_RS13985 (WP_079419652.1, 260 aa), BVH73_RS14540 (WP_079419853.1, 246 aa)
- FabA, 3-hydroxymyristoyl/3-hydroxydecanoyl-[acyl carrier protein] dehydratase (COG0764; EC 4.2.1.59): BVH73_RS02380 (WP_079415754.1, 151 aa), BVH73_RS09995 (WP_079418288.1, 166 aa), BVH73_RS10010 (WP_079418294.1, 171 aa), BVH73_RS15835 (WP_154048482.1, 111 aa)
- FabI, Enoyl-[acyl-carrier-protein] reductase (COG0623; EC 1.3.1.9): BVH73_RS14390 (WP_079419793.1, 270 aa)
- FabB, 3-oxoacyl-[acyl-carrier-protein] synthase (COG0304; EC 2.3.1.41): BVH73_RS01890 (WP_079415612.1, 424 aa), BVH73_RS09985 (WP_079418284.1, 419 aa), BVH73_RS11365 (WP_079418753.1, 411 aa), BVH73_RS12125 (WP_079419017.1, 407 aa), BVH73_RS14240 (WP_169836781.1, 407 aa)
- PaaJ, Acetyl-CoA acetyltransferase (COG0183; EC 2.3.1.9): BVH73_RS09875 (WP_079418242.1, 392 aa), BVH73_RS10470 (WP_079418450.1, 399 aa), BVH73_RS14535 (WP_079419849.1, 392 aa)
- FadB, 3-hydroxyacyl-CoA dehydrogenase (COG1250; EC 1.1.1.35): BVH73_RS10460 (WP_079418446.1, 799 aa)
- CaiD, Enoyl-CoA hydratase/carnithine racemase (COG1024; EC 4.2.1.17;EC 4.2.1.149): BVH73_RS04570 (WP_079416489.1, 221 aa), BVH73_RS05925 (WP_079416969.1, 261 aa), BVH73_RS09910 (WP_079418256.1, 266 aa), BVH73_RS10460 (WP_079418446.1, 799 aa), BVH73_RS10475 (WP_079418452.1, 258 aa), BVH73_RS14250 (WP_169836783.1, 293 aa), BVH73_RS14500 (WP_079419833.1, 268 aa)
- CaiA, Acyl-CoA dehydrogenase (COG1960; EC 1.3.99.-): BVH73_RS04575 (WP_079416491.1, 405 aa), BVH73_RS09835 (WP_079418226.1, 393 aa), BVH73_RS09860 (WP_079418236.1, 392 aa), BVH73_RS09880 (WP_079418244.1, 402 aa), BVH73_RS10455 (WP_079418445.1, 598 aa), BVH73_RS13620 (WP_079419513.1, 543 aa), BVH73_RS14740 (WP_079419938.1, 594 aa)
- AcpP, Acyl carrier protein (COG0236): BVH73_RS01700 (WP_079415556.1, 1535 aa), BVH73_RS01705 (WP_079415558.1, 4145 aa), BVH73_RS09980 (WP_079418282.1, 96 aa), BVH73_RS11360 (WP_013106675.1, 79 aa), BVH73_RS12160 (WP_079419025.1, 96 aa), BVH73_RS14235 (WP_079419732.1, 85 aa), BVH73_RS15115 (WP_079420090.1, 83 aa)

Pathway or system: Fatty acids biosynthesis.
